# Protein homeostasis > ubiquitin-proteasome system > ubiquitin-fold protein conjugation > Cullin-based ubiquitylation complexes > SKP1-CUL1-FBX (SCF) E3 ubiquitin ligase complexes > UBQ-E2-recruiting component RBX1

Organism: Setaria viridis
Source: MapMan bin assignment (PLAZA 5.0)

Genes assigned to this bin (2):
- LOC117835140 (uncharacterized LOC117835140)
- LOC117856011 (uncharacterized LOC117856011)

Identifier: 19.2.2.8.1.3
Parent bin: Protein homeostasis > ubiquitin-proteasome system > ubiquitin-fold protein conjugation > Cullin-based ubiquitylation complexes > SKP1-CUL1-FBX (SCF) E3 ubiquitin ligase complexes
